Organism: Pasteurella felis. Proteins placed by automatic annotation (unreviewed entries).

Sub-pathway: protein N(6)-(lipoyl)lysine from octanoyl-[acyl-carrier-protein]
Step 1 of 2: lipoyl(octanoyl) transferase (EC 2.3.1.181). Genes: lipB (B0188_05225, A0A1T0B359)
  octanoyl-[ACP] + L-lysyl-[protein] = N(6)-octanoyl-L-lysyl-[protein] + holo-[ACP] + H(+) [RHEA:17665]
Step 2 of 2: lipoyl synthase (EC 2.8.1.8). Genes: lipA (B0188_05220, A0A1T0B2H3)
  [[Fe-S] cluster scaffold protein carrying a second [4Fe-4S](2+) cluster] + N(6)-octanoyl-L-lysyl-[protein] + 2 oxidized [2Fe-2S]-[ferredoxin] + 2 S-adenosyl-L-methionine + 4 H(+) = [[Fe-S] cluster scaffold protein] + N(6)-[(R)-dihydrolipoyl]-L-lysyl-[protein] + 4 Fe(3+) + 2 hydrogen sulfide + 2 5'-deoxyadenosine + 2 L-methionine + 2 reduced [2Fe-2S]-[ferredoxin] [RHEA:16585]

Pathway: protein lipoylation via endogenous pathway (protein modification) in Pasteurella felis.
